MapMan bin: Amino acid metabolism > glutamate group amino acid biosynthesis > glutamate-derived amino acids > ornithine > N-acetylglutamate synthase
Species: Physcomitrium patens
Database: MapMan bin assignment (MapMan store resource 542)
Identifier: 4.1.1.1.1
Parent bin: Amino acid metabolism > glutamate group amino acid biosynthesis > glutamate-derived amino acids > ornithine

Genes assigned to this bin (2):
- pp3c10_11390v3.1
- pp3c2_3880v3.1
